Root structure development

Organism: Secale cereale
Source: Plant Reactome R-SCR-9640032; GO: root development (GO:0048364)

Inferred computationally, by protein orthology, from the curated rice pathway; names of forms and residue numbers follow that pathway's proteins.

Parent pathway: Vegetative structure development
Sub-pathways:
- Development of root hair
- Primary root development
- Crown root development
- Lateral root development
- Root elongation

Members (sub-pathways included) (42): SECCE1Rv1G0014340, SECCE1Rv1G0030160, SECCE1Rv1G0035600, SECCE1Rv1G0063390, SECCE2Rv1G0091060, SECCE2Rv1G0097460, SECCE2Rv1G0107470, SECCE2Rv1G0109590, SECCE2Rv1G0128460, SECCE3Rv1G0169340, SECCE3Rv1G0170900, SECCE3Rv1G0187710, SECCE3Rv1G0189630, SECCE3Rv1G0196020, SECCE3Rv1G0197080, SECCE3Rv1G0199040, SECCE3Rv1G0202990, SECCE3Rv1G0203070, SECCE3Rv1G0207880, SECCE4Rv1G0224140, SECCE4Rv1G0248390, SECCE4Rv1G0256370, SECCE4Rv1G0257680, SECCE4Rv1G0263300, SECCE4Rv1G0282250, SECCE5Rv1G0334060, SECCE5Rv1G0344100, SECCE5Rv1G0351400, SECCE5Rv1G0352000, SECCE6Rv1G0379870, SECCE6Rv1G0393080, SECCE6Rv1G0414960, SECCE6Rv1G0424770, SECCE6Rv1G0424790, SECCE6Rv1G0424800, SECCE7Rv1G0478940, SECCE7Rv1G0480100, SECCE7Rv1G0480860, SECCE7Rv1G0490430, SECCE7Rv1G0501470, SECCE7Rv1G0506680, SECCEUnv1G0528690